Transport, Outer Membrane in Wohlfahrtiimonas larvae kbl006
Subsystem of EMBL GEMs Wohlfahrtiimonas larvae kbl006, a genome-scale metabolic model of Wohlfahrtiimonas larvae kbl006. It holds 15 reactions and 1 gene.
The model file names no subsystems; reactions are grouped by the subsystem or pathway that their identifiers have in BiGG, VMH, KEGG or MetaCyc, so a group may be only a fragment of its pathway.

1. 3,4DHBZt2
   3,4-Dihydroxybenzoate [extracellular space] <-> 3,4-Dihydroxybenzoate [periplasm]

2. 3OXOADPt LPAREN ex RPAREN
   3-Oxoadipate [extracellular space] <-> 3-Oxoadipate [periplasm]

3. 4-Hydroxybenzoate transport (extracellular)
   4-Hydroxybenzoate [extracellular space] <-> 4-Hydroxybenzoate [periplasm]
   Genes: WP_077926014.1

4. Arsenate transporter (extracellular to periplasm)
   Arsenate [extracellular space] <-> Arsenate [periplasm]
   Genes: WP_077926014.1

5. Benzoate transport via diffusion (extracellular to periplasm)
   Benzoate [extracellular space] <-> Benzoate [periplasm]
   Genes: WP_077926014.1

6. Fatty acid (dodecanoate) transport via facilitated irreversible diffusion (extracellular to periplasm)
   Dodecanoate (n-C12:0) [extracellular space] -> Dodecanoate (n-C12:0) [periplasm]

7. Fe-enterobactin transport via ton system (extracellular)
   Fe-enterobactin [extracellular space] + H+ [periplasm] -> H+ [cytosol] + Fe-enterobactin [periplasm]

8. Guanine transport via diffusion (extracellular to periplasm)
   Guanine [extracellular space] <-> Guanine [periplasm]
   Genes: WP_077926014.1

9. Hexadecenoate transport via facilitated irreversible diffusion (extracellular to periplasm)
   Hexadecenoate (n-C16:1) [extracellular space] -> Hexadecenoate (n-C16:1) [periplasm]

10. 4-hydroxyphenylacetate transport via diffusion (extracellular to periplasm)
   4-Hydroxyphenylacetate [extracellular space] <-> 4-Hydroxyphenylacetate [periplasm]

11. Oxalate:Formate antiporter (extracellular to periplasm)
   Oxalate [extracellular space] <-> Oxalate [periplasm]
   Genes: WP_077926014.1

12. Protoheme transport irreversible out via diffusion (periplasm to extracellular)
   Protoheme [periplasm] -> Protoheme [extracellular space]

13. Salmochelin S4 Fe III transport via ton system extracellular
   H+ [periplasm] + Salmochelin-S4-Fe-III [extracellular space] -> H+ [cytosol] + Salmochelin-S4-Fe-III [periplasm]

14. Toluene  outer membrane porin transport
   Toluene [extracellular space] <-> Toluene [periplasm]
   Genes: WP_077926014.1

15. Tetradecanoate transport via facilitated irreversible diffusion (extracellular to periplasm)
   Tetradecanoate (n-C14:0) [extracellular space] -> Tetradecanoate (n-C14:0) [periplasm]